# ECM-receptor interaction - Chlorocebus sabaeus (green monkey)
KEGG pathway csab04512
Organism: Chlorocebus sabaeus (green monkey) (Eukaryotes > Animals > Mammals > Primates)
Genes are placed on KEGG's reference pathway by orthology. The organism may not use every step.
Class: Environmental Information Processing > Signaling molecules and interaction

The extracellular matrix (ECM) consists of a complex mixture of structural and functional macromolecules and serves an important role in tissue and organ morphogenesis and in the maintenance of cell and tissue structure and function. Specific interactions between cells and the ECM are mediated by transmembrane molecules, mainly integrins and perhaps also proteoglycans, CD36, or other cell-surface-associated components. These interactions lead to a direct or indirect control of cellular activities such as adhesion, migration, differentiation, proliferation, and apoptosis. In addition, integrins function as mechanoreceptors and provide a force-transmitting physical link between the ECM and the cytoskeleton. Integrins are a family of glycosylated, heterodimeric transmembrane adhesion receptors that consist of noncovalently bound alpha- and beta-subunits.

Interactions and regulation (reference wiring, genes placed by orthology):
- Key: -> activation, -| inhibition, => induced expression, =| repressed expression, --- binding, -+- dissociation, ..> indirect effect, -/- lost interaction, ... state change.
- COL1A2 group (COL1A2, COL1A1, COL2A1, COL4A2, COL4A1, COL4A3, COL4A4, COL4A5, COL4A6, COL6A3, COL6A2, COL6A1, COL6A6, COL6A5, COL9A2, COL9A3, COL9A1, 103241700 [COL6A]) -> the complex of ITGB1 + ITGA1
- LAMC1 group (LAMC1, LAMB1, LAMA1, LAMA2, LAMA3, LAMA5, LAMA4, LAMB2, LAMB3, LAMB4, LAMC2, LAMC3) -> the complex of ITGB1 + ITGA1
- COL1A2 group -> the complex of ITGA2 + ITGB1
- LAMC1 group -> the complex of ITGA2 + ITGB1
- FN1 -> the complex of ITGA8 + ITGB1
- VTN -> the complex of ITGA8 + ITGB1
- TNC group (TNC, TNXB, TNR, TNN) -> the complex of ITGA8 + ITGB1
- the complex of NPNT + FREM2/FREM1 + FRAS1 -> the complex of ITGA8 + ITGB1
- VTN -> the complex of ITGAV + ITGB3
- FN1 -> the complex of ITGAV + ITGB3
- VWF -> the complex of ITGAV + ITGB3
- SPP1 -> the complex of ITGAV + ITGB3
- IBSP -> the complex of ITGAV + ITGB3
- DMP1 -> the complex of ITGAV + ITGB3
- MEPE -> the complex of ITGAV + ITGB3
- COL1A2 group -> CD44
- CD44 is linked to Hyaluronic acid via Hyaluronic acid
- FN1 -> CD44
- LAMC1 group -> CD44
- COL1A2 group -> SDC1/SDC4
- FN1 -> SDC1/SDC4
- CHAD -> the complex of ITGA2 + ITGB1
- LAMC1 group -> the complex of ITGA3 + ITGB1
- RELN -> the complex of ITGA3 + ITGB1
- THBS1 group (THBS1, THBS4, THBS3, COMP, THBS2) -> the complex of ITGA3 + ITGB1
- COL1A2 group -> the complex of ITGA3 + ITGB1
- TNC group -> the complex of ITGA9 + ITGB1
- SPP1 -> the complex of ITGA9 + ITGB1
- COL1A2 group -> the complex of ITGA9 + ITGB1
- LAMC1 group -> the complex of ITGA9 + ITGB1
- TNC group -> the complex of ITGAV + ITGB3
- THBS1 group -> the complex of ITGAV + ITGB3
- VTN -> the complex of ITGA2B + ITGB3
- FN1 -> the complex of ITGA2B + ITGB3
- VWF -> the complex of ITGA2B + ITGB3
- THBS1 group -> the complex of ITGA2B + ITGB3
- THBS1 group -> SDC1/SDC4
- TNC group -> SDC1/SDC4
- LAMC1 group -> SV2C/SV2B/SV2A
- FN1 -> the complex of ITGA3 + ITGB1
- FN1 -> the complex of ITGA4 + ITGB1
- SPP1 -> the complex of ITGA4 + ITGB1
- COL1A2 group -> the complex of ITGA10 + ITGB1
- COL1A2 group -> the complex of ITGA11 + ITGB1
- FN1 -> the complex of ITGAV + ITGB1
- VTN -> the complex of ITGAV + ITGB5
- IBSP -> the complex of ITGAV + ITGB5
- SPP1 -> the complex of ITGAV + ITGB5
- FN1 -> the complex of ITGB6 + ITGAV
- THBS1 group -> CD36
- VWF -> the complex of GP9 + GP1BB + GP1BA + GP5
- COL1A2 group -> GP6
- FN1 -> the complex of ITGA5 + ITGB1
- LAMC1 group -> the complex of ITGA6 + ITGB1
- SPP1 -> the complex of ITGAV + ITGB1
- VTN -> the complex of ITGAV + ITGB1
- DSPP -> the complex of ITGAV + ITGB1
- TNC group -> the complex of ITGB6 + ITGAV
- COL1A2 group -> the complex of ITGB8 + ITGAV
- FN1 -> the complex of ITGB8 + ITGAV
- LAMC1 group -> the complex of ITGB8 + ITGAV
- DSPP -> the complex of ITGB6 + ITGAV
- LAMC1 group -> DAG1
- AGRN -> DAG1
- HSPG2 -> DAG1
- THBS1 group -> CD47
- LAMC1 group -> the complex of ITGA7 + ITGB1
- FN1 -> the complex of ITGA4 + ITGB7
- VTN -> the complex of ITGB8 + ITGAV
- LAMC1 group -> the complex of ITGB4 + ITGA6
- HMMR is linked to Hyaluronic acid via Hyaluronic acid

Genes:
- FREM2 (103214306): FRAS1 related extracellular matrix protein 2 [K23380]
- COL4A2 (103214793): collagen type IV alpha 2 chain [K06237]
- COL4A1 (103214795): collagen type IV alpha 1 chain [K06237]
- ITGB6 (103217169): integrin subunit beta 6 [K06589]
- ITGA6 (103217327): integrin subunit alpha 6 [K06485]
- ITGA4 (103217451): integrin subunit alpha 4 [K06483]
- ITGAV (103217487): integrin subunit alpha V [K06487]
- FN1 (103217800): fibronectin 1 [K05717]
- COL4A3 (103217991): collagen type IV alpha 3 chain [K06237]
- COL4A4 (103217992): collagen type IV alpha 4 chain [K06237]
- COL6A3 (103218151): collagen type VI alpha 3 chain [K06238]
- VWF (103218442): von Willebrand factor [K03900]
- TNC (103218953): tenascin [K06252]
- FREM1 (103219429): FRAS1 related extracellular matrix 1 [K23380]
- COL6A2 (103220301): collagen type VI alpha 2 chain [K06238]
- SDC1 (103220724): syndecan 1 [K06257]
- ITGA9 (103221076): integrin subunit alpha 9 [K06585]
- COL6A1 (103221158): collagen type VI alpha 1 chain [K06238]
- ITGA1 (103221277): integrin subunit alpha 1 [K06480]
- ITGA2 (103221285): integrin subunit alpha 2 [K06481]
- TNXB (103221729): tenascin XB [K06252]
- LAMA3 (103222632): laminin subunit alpha 3 [K06240]
- LAMA1 (103222731): laminin subunit alpha 1 [K05637]
- GP1BB (103222996): glycoprotein Ib platelet beta subunit [K06262]
- SV2C (103223332): synaptic vesicle glycoprotein 2C [K06258]
- THBS4 (103223769): thrombospondin 4 [K04659]
- THBS3 (103223887): thrombospondin 3 [K04659]
- ITGA10 (103224063): integrin subunit alpha 10 [K06586]
- COL9A2 (103225034): collagen type IX alpha 2 chain [K08131]
- HSPG2 (103225428): heparan sulfate proteoglycan 2 [K06255]
- AGRN (103225827): agrin [K06254]
- ITGB8 (103226407): integrin subunit beta 8 [K06591]
- COL1A2 (103226536): collagen type I alpha 2 chain [K06236]
- CD36 (103226648): CD36 molecule [K06259]
- RELN (103226686): reelin [K06249; EC 3.4.21.-]
- LAMB1 (103226726): laminin subunit beta 1 [K05636]
- LAMB4 (103226727): laminin subunit beta 4 [K06245]
- LAMB2 (103227619): laminin subunit beta 2 [K06243]
- DAG1 (103227635): dystroglycan 1 [K06265]
- GP9 (103228081): glycoprotein IX platelet [K06263]
- ITGB5 (103228149): integrin subunit beta 5 [K06588]
- CD47 (103228373): CD47 molecule [K06266]
- LAMB3 (103230157): laminin subunit beta 3 [K06244]
- LAMC2 (103230458): laminin subunit gamma 2 [K06246]
- LAMC1 (103230459): laminin subunit gamma 1 [K05635]
- TNR (103230545): tenascin R [K06252]
- TNN (103230548): tenascin N [K06252]
- SV2B (103231200): synaptic vesicle glycoprotein 2B [K06258]
- COL4A5 (103232468): collagen type IV alpha 5 chain [K06237]
- COL4A6 (103232470): collagen type IV alpha 6 chain [K06237]
- COMP (103234192): cartilage oligomeric matrix protein [K04659]
- GP6 (103235286): glycoprotein VI platelet [K06264]
- FRAS1 (103235856): Fraser extracellular matrix complex subunit 1 [K23379]
- DMP1 (103235938): dentin matrix acidic phosphoprotein 1 [K23328]
- DSPP (103235939): dentin sialophosphoprotein [K23573]
- MEPE (103235941): matrix extracellular phosphoglycoprotein [K26442]
- IBSP (103235942): integrin binding sialoprotein [K06253]
- SPP1 (103235944): secreted phosphoprotein 1 [K06250]
- NPNT (103236075): nephronectin [K06824]
- CD44 (103237736): CD44 molecule (Indian blood group) [K06256]
- ITGA8 (103237941): integrin subunit alpha 8 [K06584]
- ITGB1 (103238098): integrin subunit beta 1 [K05719]
- COL2A1 (103238216): collagen type II alpha 1 chain [K19719]
- ITGB7 (103238384): integrin subunit beta 7 [K06590]
- ITGA5 (103238438): integrin subunit alpha 5 [K06484]
- ITGA7 (103238480): integrin alpha-7 [K06583]
- LAMC3 (103239930): laminin subunit gamma 3 [K06247]
- LAMA2 (103240395): laminin subunit alpha 2 [K05637]
- LAMA4 (103240557): laminin subunit alpha 4 [K06241]
- THBS2 (103240966): thrombospondin 2 [K04659]
- COL6A6 (103241696): collagen type VI alpha 6 chain [K06238]
- COL6A5 (103241698): collagen type VI alpha 5 chain [K06238]
- 103241700: collagen alpha-4(VI) chain-like [K06238]
- GP5 (103241942): glycoprotein V platelet [K06260]
- GP1BA (103242552): glycoprotein Ib platelet alpha subunit [K06261]
- VTN (103242610): vitronectin [K06251]
- CHAD (103242933): chondroadherin [K06248]
- COL1A1 (103242943): collagen type I alpha 1 chain [K06236]
- ITGA3 (103242953): integrin subunit alpha 3 [K06482]
- COL9A3 (103242965): collagen type IX alpha 3 chain [K08131]
- ITGB4 (103243035): integrin subunit beta 4 [K06525]
- LAMA5 (103243076): laminin subunit alpha 5 [K06240]
- ITGB3 (103243277): integrin subunit beta 3 [K06493]
- ITGA2B (103243322): integrin subunit alpha 2b [K06476]
- COL9A1 (103243930): collagen type IX alpha 1 chain [K08131]
- HMMR (103244927): hyaluronan mediated motility receptor [K06267]
- SDC4 (103245394): syndecan 4 [K16338]
- ITGA11 (103245421): integrin subunit alpha 11 [K06587]
- THBS1 (103245860): thrombospondin 1 [K16857]
- SV2A (103247171): synaptic vesicle glycoprotein 2A [K06258]

Compounds on the reference map, across all species:
Hyaluronic acid

Related pathways:
- Focal adhesion
